D-ribose degradation in Salinicoccus cyprini

Class: Carbohydrate metabolism. Proteins placed by automatic annotation (unreviewed entries).

Sub-pathway: D-ribose 5-phosphate from beta-D-ribopyranose
Step 2 of 2: ribokinase (EC 2.7.1.15). Genes: rbsK (FO441_03070, A0A558AYD9)
  D-ribose + ATP = D-ribose 5-phosphate + ADP + H(+) [RHEA:13697]
